Organism: Arthrobacter crystallopoietes BAB-32. Proteins placed by automatic annotation (unreviewed entries).

Member: D-alanine--D-alanine ligase (EC 6.3.2.4). Genes: ddl (D477_019181, N1UU94)
  2 D-alanine + ATP = D-alanyl-D-alanine + ADP + phosphate + H(+) [RHEA:11224]
Member: UDP-N-acetylmuramate dehydrogenase (EC 1.3.1.98). Genes: murB (D477_013681, N1V0Q5)
  UDP-N-acetyl-alpha-D-muramate + NADP(+) = UDP-N-acetyl-3-O-(1-carboxyvinyl)-alpha-D-glucosamine + NADPH + H(+) [RHEA:12248]
Member: glutamate racemase (EC 5.1.1.3). Genes: murI (D477_008468, N1V044)
  L-glutamate = D-glutamate [RHEA:12813]
Member: UDP-N-acetylmuramoyl-L-alanine--D-glutamate ligase (EC 6.3.2.9). Genes: murD (D477_014011, N1UT71)
  UDP-N-acetyl-alpha-D-muramoyl-L-alanine + D-glutamate + ATP = UDP-N-acetyl-alpha-D-muramoyl-L-alanyl-D-glutamate + ADP + phosphate + H(+) [RHEA:16429]
Member: UDP-N-acetylglucosamine 1-carboxyvinyltransferase (EC 2.5.1.7). Genes: murA (D477_019166, N1UXP9), murA (D477_008393, N1V026)
  phosphoenolpyruvate + UDP-N-acetyl-alpha-D-glucosamine = UDP-N-acetyl-3-O-(1-carboxyvinyl)-alpha-D-glucosamine + phosphate [RHEA:18681]
Member: UDP-N-acetylmuramate--L-alanine ligase (EC 6.3.2.8). Genes: murC (D477_014031, N1V5T5)
  UDP-N-acetyl-alpha-D-muramate + L-alanine + ATP = UDP-N-acetyl-alpha-D-muramoyl-L-alanine + ADP + phosphate + H(+) [RHEA:23372]
Member: UDP-N-acetylmuramoyl-tripeptide--D-alanyl-D-alanine ligase (EC 6.3.2.10). Genes: murF (D477_014001, N1V0P4)
  D-alanyl-D-alanine + UDP-N-acetyl-alpha-D-muramoyl-L-alanyl-gamma-D-glutamyl-meso-2,6-diaminopimelate + ATP = UDP-N-acetyl-alpha-D-muramoyl-L-alanyl-gamma-D-glutamyl-meso-2,6-diaminopimeloyl-D-alanyl-D-alanine + ADP + phosphate + H(+) [RHEA:28374]
Member: phospho-N-acetylmuramoyl-pentapeptide-transferase (EC 2.7.8.13). Genes: mraY (D477_014006, N1UX19)
  UDP-N-acetyl-alpha-D-muramoyl-L-alanyl-gamma-D-glutamyl-meso-2,6-diaminopimeloyl-D-alanyl-D-alanine + di-trans,octa-cis-undecaprenyl phosphate = di-trans,octa-cis-undecaprenyl diphospho-N-acetyl-alpha-D-muramoyl-L-alanyl-D-glutamyl-meso-2,6-diaminopimeloyl-D-alanyl-D-alanine + UMP [RHEA:28386]
Member: undecaprenyldiphospho-muramoylpentapeptide beta-N-acetylglucosaminyltransferase (EC 2.4.1.227). Genes: murG (D477_014026, N1V0L1)
  di-trans,octa-cis-undecaprenyl diphospho-N-acetyl-alpha-D-muramoyl-L-alanyl-D-glutamyl-meso-2,6-diaminopimeloyl-D-alanyl-D-alanine + UDP-N-acetyl-alpha-D-glucosamine = di-trans,octa-cis-undecaprenyl diphospho-[N-acetyl-alpha-D-glucosaminyl-(1->4)]-N-acetyl-alpha-D-muramoyl-L-alanyl-D-glutamyl-meso-2,6-diaminopimeloyl-D-alanyl-D-alanine + UDP + H(+) [RHEA:31227]
Member: lipid II isoglutaminyl synthase (glutamine-hydrolyzing) (EC 6.3.5.13); glutaminase (EC 3.5.1.2). Genes: gatD (D477_002828, N1V6M4)
  beta-D-GlcNAc-(1->4)-Mur2Ac(oyl-L-Ala-gamma-D-Glu-L-Lys-D-Ala-D-Ala)-di-trans,octa-cis-undecaprenyl diphosphate + L-glutamine + ATP + H2O = beta-D-GlcNAc-(1->4)-Mur2Ac(oyl-L-Ala-D-isoglutaminyl-L-Lys-D-Ala-D-Ala)-di-trans,octa-cis-undecaprenyl diphosphate + L-glutamate + ADP + phosphate + H(+) [RHEA:57928]
  L-glutamine + H2O = L-glutamate + NH4(+) [RHEA:15889]
Member: lipid II isoglutaminyl synthase (glutamine-hydrolyzing) (EC 6.3.5.13). Genes: murT (D477_002823, N1UZD0)
  beta-D-GlcNAc-(1->4)-Mur2Ac(oyl-L-Ala-gamma-D-Glu-L-Lys-D-Ala-D-Ala)-di-trans,octa-cis-undecaprenyl diphosphate + L-glutamine + ATP + H2O = beta-D-GlcNAc-(1->4)-Mur2Ac(oyl-L-Ala-D-isoglutaminyl-L-Lys-D-Ala-D-Ala)-di-trans,octa-cis-undecaprenyl diphosphate + L-glutamate + ADP + phosphate + H(+) [RHEA:57928]
  beta-D-GlcNAc-(1->4)-Mur2Ac(oyl-L-Ala-gamma-D-O-P-Glu-L-Lys-D-Ala-D-Ala)-di-trans,octa-cis-undecaprenyl diphosphate + NH4(+) = beta-D-GlcNAc-(1->4)-Mur2Ac(oyl-L-Ala-D-isoglutaminyl-L-Lys-D-Ala-D-Ala)-di-trans,octa-cis-undecaprenyl diphosphate + phosphate + H(+) [RHEA:57932]
  beta-D-GlcNAc-(1->4)-Mur2Ac(oyl-L-Ala-gamma-D-Glu-L-Lys-D-Ala-D-Ala)-di-trans,octa-cis-undecaprenyl diphosphate + ATP = beta-D-GlcNAc-(1->4)-Mur2Ac(oyl-L-Ala-gamma-D-O-P-Glu-L-Lys-D-Ala-D-Ala)-di-trans,octa-cis-undecaprenyl diphosphate + ADP [RHEA:59488]
Other members. Genes: murE (D477_013996, N1V5S9)

Pathway: peptidoglycan biosynthesis (cell wall biogenesis) in Arthrobacter crystallopoietes BAB-32.
